Base excision repair - Oceanirhabdus sp. W0125-5
KEGG pathway ocw03410
Organism: Oceanirhabdus sp. W0125-5 (Prokaryotes > Bacteria > Clostridia > Oceanirhabdus)
The steps and any description are KEGG's general ones. This genome's genes are matched to them by orthology.
Only part of this genome's gene assignments is listed here.
Class: Genetic Information Processing > Replication and repair

Genes:
- ligA (OW730_08690): DNA ligase (NAD+) [K01972; EC 6.5.1.2]
- polA (OW730_19645): DNA polymerase I [K02335; EC 2.7.7.7]
- recJ (OW730_17595): single-stranded-DNA-specific exonuclease [K07462; EC 3.1.-.-]
- nth (OW730_07165): endonuclease III [K10773; EC 3.2.2.-, 4.2.99.18]
